AGORA2 Murdochiella vaginalis DSM 102237: Biotin metabolism
Organism: Murdochiella vaginalis DSM 102237
3 reactions and 1 gene.
Reactions are grouped by the subsystem they have in other AGORA2 strains.

1. biotin-[acetyl-CoA-carboxylase] ligase, irreversible (BACCLi), EC 6.2.1.11, 6.3.4.9, 6.3.4.10, 6.3.4.11, 6.3.4.15
   Biotinyl-5-AMP + Diphosphate -> ATP + Biotin + proton  (cytoplasm)
   Genes: BN8034_RS05955

2. Holocarboxylase Synthestase (Biotin Protein Ligase) (BTNPL)
   Apocarboxylase (Lys residue) + Biotinyl-5-AMP -> AMP + Holocarboxylase (biotin covalent bound to Lys residue of apoC) + proton  (cytoplasm)
   Genes: BN8034_RS05955

3. biotin-carboxyl-carrier-protein:carbon-dioxide ligase (ADP-forming) (BTNCL), EC 6.3.4.14
   Holocarboxylase (biotin covalent bound to Lys residue of apoC) + ATP + Bicarbonate <-> ADP + Carboxybiotin-carboxyl-carrier protein + proton + hydrogenphosphate  (cytoplasm)
   Genes: BN8034_RS05955